Glycerolipid metabolism in Acidovorax sp. (strain JS42)
Subsystem of Path2Models BMID000000140574, a genome-scale metabolic model of Acidovorax sp. (strain JS42). It holds 8 reactions and 17 genes.
The model assigns no subsystems; reactions are grouped by the KEGG pathway of their KEGG reaction, so a group may be only a fragment of its pathway. Arrows are two-way because the pipeline did not curate directions.

1. UDPgalactose:1,2-diacylglycerol 3-beta-D-galactosyltransferase, EC 2.4.1.46
   H(+) + UDP + 1,2-diacyl-3-beta-D-galactosyl-sn-glycerol <-> 1,2-diacyl-sn-glycerol + UDP-alpha-D-galactose  (intracellular)
   Genes: Ajs_1204 or MetaCyc_GHWE_1217_MONOMER

2. ATP:1,2-diacylglycerol 3-phosphotransferase, EC 2.7.1.107
   H(+) + a 1,2-diacylglycerol-3-phosphate + ADP <-> ATP + 1,2-diacyl-sn-glycerol  (intracellular)
   Genes: Ajs_1764 or MetaCyc_GHWE_3100_MONOMER or MetaCyc_GHWE_1787_MONOMER

3. 1,2-diacyl-sn-glycerol 3-phosphate phosphohydrolase, EC 3.1.3.4, 3.1.3.81
   1,2-diacyl-sn-glycerol + phosphate <-> a 1,2-diacylglycerol-3-phosphate + H2O  (intracellular)
   Genes: Ajs_1764

4. acyl-CoA:1-acyl-sn-glycerol-3-phosphate 2-O-acyltransferase, EC 2.3.1.51
   a 1,2-diacylglycerol-3-phosphate + CoA <-> 1-acyl-sn-glycerol 3-phosphate + acyl-CoA  (intracellular)
   Genes: Ajs_0530 or Ajs_3568

5. acyl-CoA:sn-glycerol-3-phosphate 1-O-acyltransferase, EC 2.3.1.15
   CoA + 1-acyl-sn-glycerol 3-phosphate <-> acyl-CoA + sn-glycerol 3-phosphate(2-)  (intracellular)
   Genes: Ajs_2753 or Ajs_3281 or MetaCyc_GHWE_3324_MONOMER

6. ATP:glycerol 3-phosphotransferase, EC 2.7.1.30
   H(+) + sn-glycerol 3-phosphate(2-) + ADP <-> ATP + alditol  (intracellular)
   Genes: Ajs_0382 or MetaCyc_GHWE_383_MONOMER

7. sn-glycerol-3-phosphate phosphohydrolase, EC 3.1.3.21
   H2O + sn-glycerol 3-phosphate(2-) <-> alditol + phosphate  (intracellular)
   Genes: Ajs_0382

8. D-Glyceraldehyde:NAD+ oxidoreductase, EC 1.2.1.3
   H2O + D-glyceraldehyde + NAD(+) <-> 2 H(+) + NADH(2-) + D-glycerate  (intracellular)
   Genes: Ajs_1126 or Ajs_1756 or Ajs_1890 or MetaCyc_GHWE_1779_MONOMER or MetaCyc_GHWE_1914_MONOMER

Genes: Ajs_1204, MetaCyc_GHWE_1217_MONOMER, Ajs_0530, Ajs_3568, Ajs_2753, Ajs_3281, MetaCyc_GHWE_3324_MONOMER, Ajs_0382, MetaCyc_GHWE_383_MONOMER, Ajs_1126, Ajs_1756, Ajs_1890, MetaCyc_GHWE_1779_MONOMER, MetaCyc_GHWE_1914_MONOMER, Ajs_1764, MetaCyc_GHWE_3100_MONOMER, MetaCyc_GHWE_1787_MONOMER